Protein modification > phosphorylation > CAMK protein kinase superfamily > SNF1-related SnRK1 kinase complex
Daucus carota, MapMan bin assignment (PLAZA 5.0)

Identifier: 18.4.5.1
Parent bin: Protein modification > phosphorylation > CAMK protein kinase superfamily
Child terms with annotated genes: Protein modification > phosphorylation > CAMK protein kinase superfamily > SNF1-related SnRK1 kinase complex > catalytic subunit alpha (3); Protein modification > phosphorylation > CAMK protein kinase superfamily > SNF1-related SnRK1 kinase complex > regulatory subunit beta (6); Protein modification > phosphorylation > CAMK protein kinase superfamily > SNF1-related SnRK1 kinase complex > regulatory subunit gamma (6); Protein modification > phosphorylation > CAMK protein kinase superfamily > SNF1-related SnRK1 kinase complex > regulatory subunit betagamma (4)

Protein modification > phosphorylation > CAMK protein kinase superfamily > SNF1-related SnRK1 kinase complex > catalytic subunit alpha (3):
DCAR_025388, DCAR_011074, DCAR_013533

Protein modification > phosphorylation > CAMK protein kinase superfamily > SNF1-related SnRK1 kinase complex > regulatory subunit beta (6):
DCAR_025227, DCAR_018972, DCAR_006087, DCAR_015517, DCAR_006082, DCAR_030836

Protein modification > phosphorylation > CAMK protein kinase superfamily > SNF1-related SnRK1 kinase complex > regulatory subunit gamma (6):
DCAR_007137 DCAR_021615 DCAR_022984 DCAR_026227 DCAR_027392 DCAR_031047

Protein modification > phosphorylation > CAMK protein kinase superfamily > SNF1-related SnRK1 kinase complex > regulatory subunit betagamma (4):
- DCAR_024559
- DCAR_030540
- DCAR_027086
- DCAR_025635
